A KEGG organism pathway
Organism: Paenibacillus rhizovicinus (Prokaryotes > Bacteria > Bacilli > Paenibacillus)
Derived from the reference map by orthology, which does not show that the pathway is active here.

Reaction sequence 1:
Step 1: Uracil <=> 5,6-Dihydrouracil. 5,6-Dihydrouracil + NAD+ <=> Uracil + NADH + H+ (R00977, EC 1.3.1.1). Catalysed by dihydropyrimidine dehydrogenase (NAD+) subunit PreT: GZH47_23960; dihydropyrimidine dehydrogenase (NAD+) subunit PreA: preA (GZH47_23965).
Step 2: 5,6-Dihydrouracil <=> 3-Ureidopropionate. 5,6-Dihydrouracil + H2O <=> 3-Ureidopropionate (R02269, EC 3.5.2.2). Catalysed by dihydropyrimidinase: hydA (GZH47_23970).
Step 3: 3-Ureidopropionate <=> beta-Alanine. 3-Ureidopropionate + H2O <=> beta-Alanine + CO2 + Ammonia (R00905, EC 3.5.1.6). Catalysed by beta-ureidopropionase / N-carbamoyl-L-amino-acid hydrolase: GZH47_23955.
Step 4: New starting compound: Thymine => (R)-5,6-Dihydrothymine. (R)-5,6-Dihydrothymine + NAD+ <=> Thymine + NADH + H+ (R11026, EC 1.3.1.1). Catalysed by dihydropyrimidine dehydrogenase (NAD+) subunit PreT: GZH47_23960; dihydropyrimidine dehydrogenase (NAD+) subunit PreA: preA.
Step 5: (R)-5,6-Dihydrothymine => (R)-3-Ureidoisobutyrate. (R)-5,6-Dihydrothymine + H2O <=> (R)-3-Ureidoisobutyrate (R03055, EC 3.5.2.2). Catalysed by dihydropyrimidinase: hydA.
Step 6: (R)-3-Ureidoisobutyrate => (R)-3-Amino-2-methylpropanoate. (R)-3-Ureidoisobutyrate + H2O <=> (R)-3-Amino-2-methylpropanoate + CO2 + Ammonia (R04666, EC 3.5.1.6). Catalysed by beta-ureidopropionase / N-carbamoyl-L-amino-acid hydrolase: GZH47_23955.

Further reactions:
  Propanoyl-CoA <=> Propenoyl-CoA. Electron-transferring flavoprotein + Propanoyl-CoA <=> Reduced electron-transferring flavoprotein + Propenoyl-CoA (R04432, EC 1.3.8.1). Catalysed by butyryl-CoA dehydrogenase: GZH47_10885.
  3-Oxopropanoate => Acetyl-CoA. 3-Oxopropanoate + CoA + NAD+ <=> Acetyl-CoA + CO2 + NADH + H+ (R00705, EC 1.2.1.18, 1.2.1.27). Catalysed by malonate-semialdehyde dehydrogenase (acetylating) / methylmalonate-semialdehyde dehydrogenase: GZH47_23945.
  3-Oxopropanoate => Acetyl-CoA. 3-Oxopropanoate + CoA + NADP+ <=> Acetyl-CoA + CO2 + NADPH + H+ (R00706, EC 1.2.1.18). Catalysed by malonate-semialdehyde dehydrogenase (acetylating) / methylmalonate-semialdehyde dehydrogenase: GZH47_23945.
  beta-Alanine => Pantothenate. ATP + (R)-Pantoate + beta-Alanine <=> AMP + Diphosphate + Pantothenate (R02473, EC 6.3.2.1). Catalysed by pantoate--beta-alanine ligase: GZH47_04385.
  L-Aspartate => beta-Alanine. L-Aspartate <=> beta-Alanine + CO2 (R00489, EC 4.1.1.11). Catalysed by aspartate 1-decarboxylase: GZH47_04380.
  3-Aminopropanal => beta-Alanine. 3-Aminopropanal + NAD+ + H2O <=> beta-Alanine + NADH + H+ (R00904, EC 1.2.1.3). Catalysed by aldehyde dehydrogenase (NAD+): GZH47_23890.
  4-Aminobutyraldehyde => 4-Aminobutanoate. 4-Aminobutyraldehyde + NAD+ + H2O <=> 4-Aminobutanoate + NADH + H+ (R02549, EC 1.2.1.3). Catalysed by aldehyde dehydrogenase (NAD+): GZH47_23890.

This pathway is beta-Alanine metabolism - Paenibacillus rhizovicinus.
KEGG pathway prz00410
Class: Metabolism > Metabolism of other amino acids

Modules complete in this genome:
  Pyrimidine degradation, uracil => beta-alanine, thymine => 3-aminoisobutanoate (M00046)
